Cell division > cytokinesis > phragmoplast microtubule organization > protein kinase (RUK)
Spirodela polyrhiza, MapMan bin assignment (MapMan store resource 545)

Identifier: 13.4.3.3
Parent bin: Cell division > cytokinesis > phragmoplast microtubule organization

Genes assigned to this bin (1):
- spipo3g0042600
